# Vitamin B6 metabolism - Methylophilus sp. TWE2
KEGG pathway meu00750
Organism: Methylophilus sp. TWE2 (Prokaryotes > Bacteria > Betaproteobacteria > Methylophilus)
Projected from a reference pathway through KEGG orthologs, so not all of it need apply to this organism.
Class: Metabolism > Metabolism of cofactors and vitamins

Pyridoxal phosphate biosynthesis, erythrose-4P => pyridoxal-P (module M00124, partly present):
1) D-Erythrose 4-phosphate <=> 4-Phospho-D-erythronate. Reaction R01825. No gene is listed for this step.
2) 4-Phospho-D-erythronate <=> 2-Oxo-3-hydroxy-4-phosphobutanoate. Reaction R04210. No gene is listed for this step.
3) 2-Oxo-3-hydroxy-4-phosphobutanoate <=> O-Phospho-4-hydroxy-L-threonine. O-Phospho-4-hydroxy-L-threonine + 2-Oxoglutarate <=> 2-Oxo-3-hydroxy-4-phosphobutanoate + L-Glutamate (R05085, EC 2.6.1.52). Catalysed by phosphoserine aminotransferase: ACJ67_08245, ACJ67_10630.
4) O-Phospho-4-hydroxy-L-threonine => 2-Amino-3-oxo-4-phosphonooxybutyrate. O-Phospho-4-hydroxy-L-threonine + NAD+ <=> 2-Amino-3-oxo-4-phosphonooxybutyrate + NADH + H+ (R05681, EC 1.1.1.262). Catalysed by 4-hydroxythreonine-4-phosphate dehydrogenase: ACJ67_10115.
5) 2-Amino-3-oxo-4-phosphonooxybutyrate => 3-Amino-2-oxopropyl phosphate. 2-Amino-3-oxo-4-phosphonooxybutyrate <=> 3-Amino-2-oxopropyl phosphate + CO2 (R07406, EC 1.1.1.262). Catalysed by 4-hydroxythreonine-4-phosphate dehydrogenase: ACJ67_10115.
6) 3-Amino-2-oxopropyl phosphate => Pyridoxine phosphate. 3-Amino-2-oxopropyl phosphate + 1-Deoxy-D-xylulose 5-phosphate <=> Pyridoxine phosphate + Orthophosphate + 2 H2O (R05838, EC 2.6.99.2). Catalysed by pyridoxine 5-phosphate synthase: ACJ67_11190.
7) Pyridoxine phosphate => Pyridoxal phosphate. Reaction R00278. No gene is listed for this step.

Further reactions:
O-Phospho-4-hydroxy-L-threonine => 4-Hydroxy-L-threonine. O-Phospho-4-hydroxy-L-threonine + H2O <=> 4-Hydroxy-L-threonine + Orthophosphate (R05086, EC 4.2.3.1). Catalysed by threonine synthase: ACJ67_06680.
